L-kynurenine degradation in Nocardia colli

Class: Amino-acid degradation. Proteins placed by automatic annotation (unreviewed entries).

Sub-pathway: L-alanine and anthranilate from L-kynurenine
Step 1 of 1: kynureninase (EC 3.7.1.3). Genes: F3087_39370 (A0A5N0E1W3), F3087_28125 (A0A5N0EC52), F3087_27265 (A0A5N0ED40)
  3-hydroxy-L-kynurenine + H2O = 3-hydroxyanthranilate + L-alanine + H(+) [RHEA:25143]
  L-kynurenine + H2O = anthranilate + L-alanine + H(+) [RHEA:16813]
